L-lysine degradation via saccharopine pathway in Winogradskyella eximia

Class: Amino-acid degradation. Proteins placed by automatic annotation (unreviewed entries).

Sub-pathway: glutaryl-CoA from L-lysine
Step 6 of 6: dihydrolipoyllysine-residue succinyltransferase (EC 2.3.1.61). Genes: DFQ10_103121 (A0A3D9H4M4)
  N(6)-[(R)-dihydrolipoyl]-L-lysyl-[protein] + succinyl-CoA = N(6)-[(R)-S(8)-succinyldihydrolipoyl]-L-lysyl-[protein] + CoA [RHEA:15213]
